# Butanoate metabolism - Flavobacterium album
KEGG pathway falb00650
Organism: Flavobacterium album (Prokaryotes > Bacteria > Bacteroidota > Flavobacterium)
Derived from the reference map by orthology, which does not show that the pathway is active here.
Class: Metabolism > Carbohydrate metabolism

Ketone body biosynthesis, acetyl-CoA => acetoacetate/3-hydroxybutyrate/acetone (module M00088, partly present):
1) Acetyl-CoA <=> Acetoacetyl-CoA. 2 Acetyl-CoA <=> CoA + Acetoacetyl-CoA (R00238, EC 2.3.1.9). Catalysed by acetyl-CoA C-acetyltransferase: HYN59_10360.
2) Acetoacetyl-CoA + Acetyl-CoA => (S)-3-Hydroxy-3-methylglutaryl-CoA. (S)-3-Hydroxy-3-methylglutaryl-CoA + CoA <=> Acetyl-CoA + H2O + Acetoacetyl-CoA (R01978, EC 2.3.3.10). Catalysed by hydroxymethylglutaryl-CoA synthase: HYN59_03625.
3) (S)-3-Hydroxy-3-methylglutaryl-CoA => Acetoacetate + Acetyl-CoA. (S)-3-Hydroxy-3-methylglutaryl-CoA <=> Acetyl-CoA + Acetoacetate (R01360, EC 4.1.3.4). Catalysed by hydroxymethylglutaryl-CoA lyase: HYN59_13800.
4) Acetoacetate <=> (R)-3-Hydroxybutanoate. Reaction R01361. No gene is listed for this step.
5) From the product of step 3: Acetoacetate => Acetone. Reaction R01366. No gene is listed for this step.

Further reactions:
- Succinate semialdehyde => Succinate. Succinate semialdehyde + NAD+ + H2O <=> Succinate + NADH + H+ (R00713, EC 1.2.1.16). Catalysed by succinate-semialdehyde dehydrogenase / glutarate-semialdehyde dehydrogenase: HYN59_12870.
- Succinate semialdehyde => Succinate. Succinate semialdehyde + NADP+ + H2O <=> Succinate + NADPH + H+ (R00714, EC 1.2.1.16, 1.2.1.79). Catalysed by succinate-semialdehyde dehydrogenase / glutarate-semialdehyde dehydrogenase: HYN59_12870.
- Acetoacetate <=> Acetoacetyl-CoA. Succinyl-CoA + Acetoacetate <=> Succinate + Acetoacetyl-CoA (R00410, EC 2.8.3.5). Catalysed by 3-oxoacid CoA-transferase subunit A: HYN59_04930; 3-oxoacid CoA-transferase subunit B: HYN59_04935.
- Succinate <=> Fumarate. Quinone + Succinate <=> Hydroquinone + Fumarate (R02164, EC 1.3.5.1). Catalysed by succinate dehydrogenase flavoprotein subunit: HYN59_03990; succinate dehydrogenase iron-sulfur subunit: HYN59_03995; succinate dehydrogenase cytochrome b subunit: HYN59_03985.
- Crotonoyl-CoA => Butanoyl-CoA. Butanoyl-CoA + NAD+ <=> Crotonoyl-CoA + NADH + H+ (R01171, EC 1.3.1.44). Catalysed by enoyl-[acyl-carrier protein] reductase / trans-2-enoyl-CoA reductase (NAD+): HYN59_11170.
- Crotonoyl-CoA <=> (S)-3-Hydroxybutanoyl-CoA. (S)-3-Hydroxybutanoyl-CoA <=> Crotonoyl-CoA + H2O (R03026, EC 4.2.1.150). Catalysed by short-chain-enoyl-CoA hydratase: HYN59_05095.
- (S)-3-Hydroxybutanoyl-CoA <=> Acetoacetyl-CoA. (S)-3-Hydroxybutanoyl-CoA + NAD+ <=> Acetoacetyl-CoA + NADH + H+ (R01975, EC 1.1.1.35). Catalysed by 3-hydroxyacyl-CoA dehydrogenase: HYN59_10680.
- (S)-3-Hydroxybutanoyl-CoA <=> Acetoacetyl-CoA. (S)-3-Hydroxybutanoyl-CoA + NADP+ <=> Acetoacetyl-CoA + NADPH + H+ (R01976, EC 1.1.1.157). Catalysed by 3-hydroxybutyryl-CoA dehydrogenase: HYN59_11235.
- Maleic acid <=> Fumarate (R01087, EC 5.2.1.1). Catalysed by maleate isomerase: HYN59_11895.
